# Protein biosynthesis > ribosome biogenesis > rRNA biosynthesis > rRNA transcription > regulatory protein (NCL)

Organism: Spirodela polyrhiza
Source: MapMan bin assignment (MapMan store resource 545)

Genes assigned to this bin (1):
- spipo13g0045800

Identifier: 17.1.1.1.1
Parent bin: Protein biosynthesis > ribosome biogenesis > rRNA biosynthesis > rRNA transcription
